# RNA degradation - Clavibacter michiganensis subsp. michiganensis
KEGG pathway cmi03018
Organism: Clavibacter michiganensis subsp. michiganensis (Prokaryotes > Bacteria > Actinomycetota > Clavibacter)
Projected from a reference pathway through KEGG orthologs, so not all of it need apply to this organism.
Class: Genetic Information Processing > Folding, sorting and degradation

Genes
ppkA (CMM_2503): polyphosphate kinase [K00937; EC 2.7.4.1]
pnpA (CMM_2047): polyribonucleotide nucleotidyltransferase [K00962; EC 2.7.7.8]
enoA (CMM_2263): putative enolase [K01689; EC 4.2.1.11]
CMM_1156: transcription termination factor Rho [K03628]
recQ1 (CMM_0027): ATP-dependent DNA helicase RecQ [K03654; EC 5.6.2.4]
recQ2 (CMM_0488): ATP-dependent DNA helicase RecQ [K03654; EC 5.6.2.4]
recQ3 (CMM_0797): ATP-dependent DNA helicase RecQ [K03654; EC 5.6.2.4]
dnaK (CMM_0151): chaperone (HSP70) [K04043]
groEL (CMM_2478): HSP60 kDa chaperonin [K04077; EC 5.6.1.7]
CMM_1225: ATP-dependent RNA helicase DeaD [K05592; EC 5.6.2.7]
CMM_1487: ribonuclease E [K08300; EC 3.1.26.12]
